L-tyrosine biosynthesis in Blautia segnis

Class: Amino-acid biosynthesis. Proteins placed by automatic annotation (unreviewed entries).

Sub-pathway: (4-hydroxyphenyl)pyruvate from prephenate (NAD(+) route)
Step 1 of 1: prephenate dehydrogenase (EC 1.3.1.12). Genes: H8S54_06365 (A0A8I0ABG8)
  prephenate + NAD(+) = 3-(4-hydroxyphenyl)pyruvate + CO2 + NADH [RHEA:13869]
